# Cornified envelope formation - Luteibacter aegosomatissinici
KEGG pathway laeo04382
Organism: Luteibacter aegosomatissinici (Prokaryotes > Bacteria > other Gammaproteobacteria > Luteibacter)
Projected from a reference pathway through KEGG orthologs, so not all of it need apply to this organism.
Only part of this genome's gene assignments is listed here.
Class: Organismal Systems > Development and regeneration

[Genes]
L2Y97_01110: glycosyl hydrolase [K01201; EC 3.2.1.45]
